MapMan bin: Lipid metabolism > fatty acid biosynthesis > fatty acid desaturation > delta-9 stearoyl-ACP desaturase
Species: Allium sativum
Database: MapMan bin assignment (PLAZA 5.0)
Identifier: 5.1.7.2
Parent bin: Lipid metabolism > fatty acid biosynthesis > fatty acid desaturation

Genes assigned to this bin (15):
- Asa4G02417
- Asa5G00469
- Asa2G06855
- Asa6G06101
- Asa6G04272
- Asa7G04831
- Asa6G06103
- Asa3G04666
- Asa7G01704
- Asa6G05610
- Asa8G03859
- Asa6G06102
- Asa6G04267
- Asa5G00467
- Asa4G02418
